Polypeptide chain elongation in Paenibacillus graminis

Class: Protein biosynthesis. Proteins placed by automatic annotation (unreviewed entries).

Other members. Genes: efp (PGRAT_21860, A0A089M9R8)
